A KEGG organism pathway
Organism: Paenibacillus odorifer (Prokaryotes > Bacteria > Bacilli > Paenibacillus)
The steps and any description are KEGG's general ones. This genome's genes are matched to them by orthology.

## Reactions
  L-Selenocysteine => L-Alanine + Hydrogen selenide. L-Selenocysteine + Reduced acceptor <=> Hydrogen selenide + L-Alanine + Acceptor (R03599, EC 4.4.1.16). Catalysed by cysteine desulfurase / selenocysteine lyase: PODO_08815.
  L-Seryl-tRNA(Sec) + Selenophosphoric acid => L-Selenocysteinyl-tRNA(Sec). L-Seryl-tRNA(Sec) + Selenophosphoric acid <=> L-Selenocysteinyl-tRNA(Sec) + Orthophosphate (R08219, EC 2.9.1.1). Catalysed by L-seryl-tRNA(Ser) seleniumtransferase: PODO_15175.
  Selenate => Adenylyl selenate. ATP + Selenate <=> Diphosphate + Adenylyl selenate (R04929, EC 2.7.7.4). Catalysed by sulfate adenylyltransferase: sat (PODO_27640).
  L-Selenocysteine => L-Selenocystathionine. O-Phosphorylhomoserine + L-Selenocysteine <=> L-Selenocystathionine + Orthophosphate (R04944, EC 2.5.1.48). Catalysed by cystathionine gamma-synthase: PODO_08455.
  L-Selenocystathionine => Selenohomocysteine. L-Selenocystathionine + H2O <=> Selenohomocysteine + Ammonia + Pyruvate (R04941, EC 4.4.1.13). Catalysed by cysteine-S-conjugate beta-lyase: PODO_09915.
  Selenohomocysteine => L-Selenomethionine. Selenohomocysteine + 5-Methyltetrahydropteroyltri-L-glutamate <=> L-Selenomethionine + Tetrahydropteroyltri-L-glutamate (R09365, EC 2.1.1.13, 2.1.1.14). Catalysed by 5-methyltetrahydrofolate--homocysteine methyltransferase: PODO_16925; 5-methyltetrahydropteroyltriglutamate--homocysteine methyltransferase: PODO_21925; methionine synthase / methylenetetrahydrofolate reductase (NADH): PODO_12330.
  L-Selenomethionine => Selenomethionyl-tRNA(Met). ATP + L-Selenomethionine + tRNA(Met) <=> AMP + Diphosphate + Selenomethionyl-tRNA(Met) (R04773, EC 6.1.1.10). Catalysed by methionyl-tRNA synthetase: PODO_18020, PODO_21710.
  L-Selenocysteine => L-Selenocystathionine. O-Succinyl-L-homoserine + L-Selenocysteine <=> L-Selenocystathionine + Succinate (R04946, EC 2.5.1.48). Catalysed by cystathionine gamma-synthase: PODO_08455.
  Selenite => Hydrogen selenide. Hydrogen selenide + 3 NADP+ + 3 H2O <=> Selenite + 3 NADPH + 5 H+ (R03596, EC 1.8.1.9). Catalysed by thioredoxin reductase (NADPH): PODO_02920, PODO_26905, PODO_00830, PODO_13940.
  Methylselenic acid => Methaneselenol. 2 NADPH + 2 H+ + Methylselenic acid <=> 2 NADP+ + 2 H2O + Methaneselenol (R09372, EC 1.8.1.9). Catalysed by thioredoxin reductase (NADPH): PODO_02920, PODO_26905, PODO_00830, PODO_13940.

This pathway is Selenocompound metabolism - Paenibacillus odorifer.
KEGG pathway pod00450
Class: Metabolism > Metabolism of other amino acids
